Organism: Delphinapterus leucas. Proteins placed by automatic annotation (unreviewed entries).

Sub-pathway: D-ribose 5-phosphate from beta-D-ribopyranose
Step 2 of 2: ribokinase (EC 2.7.1.15). Genes: RBKS (A0A2Y9N6J3)
  D-ribose + ATP = D-ribose 5-phosphate + ADP + H(+) [RHEA:13697]

Pathway: D-ribose degradation (carbohydrate metabolism) in Delphinapterus leucas.
